# Capnocytophaga canimorsus 7120

Carbohydrate-active enzymes of this genome, by CAZy family (locus or protein name [GenBank protein]).
Taxonomy ID: 28188
Lineage: cellular organisms; Bacteria; Pseudomonadati; FCB group; Bacteroidota/Chlorobiota group; Bacteroidota; Flavobacteriia; Flavobacteriales; Flavobacteriaceae; Capnocytophaga
Glycoside Hydrolases (GH) in 41 proteins; GlycosylTransferases (GT) in 26 proteins; Carbohydrate Esterases (CE) in 3 proteins; Carbohydrate-Binding Modules (CBM) in 7 proteins

GH2 (2): CGC47_04475 [ATA76886.1]; CGC47_08250 [ATA77563.1]
GH2+CBM32 (1): CGC47_03270 [ATA76674.1]
GH3 (2): CGC47_02575 [ATA76549.1]; CGC47_04135 [ATA76829.1]
GH13 (4): CGC47_06535 [ATA77260.1]; CGC47_06490 [ATA78095.1]; CGC47_06505 [ATA77254.1]; CGC47_08995 [ATA77700.1]
GH18 (2): CGC47_10510 [ATA77965.1]; CGC47_10530 [ATA77968.1]
GH20 (4): CGC47_04190 [ATA76838.1]; CGC47_08850 [ATA77675.1]; CGC47_05565 [ATA77087.1]; CGC47_08935 [ATA77689.1]
GH23 (1): CGC47_02020 [ATA76455.1]
GH23+CBM50 (1): CGC47_03395 [ATA76698.1]
GH29 (2): CGC47_01925 [ATA76440.1]; CGC47_03950 [ATA76793.1]
GH29+CBM32 (1): CGC47_00190 [ATA78002.1]
GH30 (1): CGC47_02565 [ATA76548.1]
GH31+CBM32 (1): CGC47_06200 [ATA77201.1]
GH33 (1): CGC47_09295 [ATA77758.1]
GH57 (1): CGC47_08950 [ATA78132.1]
GH65 (1): CGC47_06540 [ATA77261.1]
GH73+CBM50 (1): CGC47_01060 [ATA76284.1]
GH84 (1): CGC47_04655 [ATA78068.1]
GH92 (4): CGC47_08940 [ATA77690.1]; CGC47_07365 [ATA77410.1]; CGC47_03925 [ATA76789.1]; CGC47_07910 [ATA77501.1]
GH95 (1): CGC47_00770 [ATA76239.1]
GH97 (1): CGC47_06495 [ATA77252.1]
GH109 (2): CGC47_09470 [ATA77785.1]; CGC47_06985 [ATA77342.1]
GH110 (1): CGC47_01145 [ATA76298.1]
GH123 (1): CGC47_03365 [ATA76693.1]
GH130 (1): CGC47_07040 [ATA77353.1]
GH133 (1): CGC47_08980 [ATA77697.1]
GH171 (1): CGC47_02845 [ATA76599.1]
GHnc (1): CGC47_05465 [ATA77071.1]
GT2 (10): CGC47_03205 [ATA76662.1]; CGC47_04525 [ATA76896.1]; CGC47_06670 (fragment) [ATA77284.1]; CGC47_01685 [ATA78021.1]; CGC47_03320 [ATA76684.1]; CGC47_06650 [ATA77280.1]; CGC47_08520 [ATA77614.1]; CGC47_06270 [ATA77211.1]; CGC47_04830 [ATA76956.1]; CGC47_02760 [ATA76583.1]
GT3+GT35 (1): CGC47_08945 [ATA77691.1]
GT4 (5): CGC47_01140 (BshA) [ATA76297.1]; CGC47_08955 [ATA77692.1]; CGC47_03220 [ATA76664.1]; CGC47_01550 [ATA76373.1]; CGC47_03200 [ATA76661.1]
GT5 (1): CGC47_10110 (fragment) [ATA77901.1]
GT9 (1): CGC47_02330 [ATA78033.1]
GT19 (1): CGC47_00610 [ATA76207.1]
GT28 (1): CGC47_06080 (MurG) [ATA77179.1]
GT30 (1): CGC47_07420 [ATA78112.1]
GT51 (2): CGC47_07650 [ATA77452.1]; CGC47_04810 (PbpC) [ATA76952.1]
GT119 (2): CGC47_06150 [ATA77191.1]; CGC47_06075 [ATA77178.1]
CE4 (1): CGC47_03655 [ATA76742.1]
CE11 (1): CGC47_02430 [ATA76523.1]
CE14 (1): CGC47_03355 (Bshb1) [ATA76691.1]
CBM50 (1): CGC47_00765 [ATA76238.1]
CBM50+CBM50+CBM50 (1): CGC47_03445 [ATA78051.1]